L-homocysteine biosynthesis in Coraliomargarita akajimensis DSM 45221

Class: Amino-acid biosynthesis. Proteins placed by automatic annotation (unreviewed entries).

Sub-pathway: L-homocysteine from S-adenosyl-L-homocysteine
Step 1 of 1: adenosylhomocysteinase (EC 3.13.2.1). Genes: ahcY (Caka_0786, D5EQ42)
  S-adenosyl-L-homocysteine + H2O = L-homocysteine + adenosine [RHEA:21708]
